A KEGG organism pathway
Organism: Cricetulus griseus (Chinese hamster) (Eukaryotes > Animals > Mammals > Rodents)
Projected from a reference pathway through KEGG orthologs, so not all of it need apply to this organism.

[Interactions and regulation (reference wiring, genes placed by orthology)]
Ncbp1 binds Ncbp2 and Upf1.
Nudt21 binds Cpsf7/Cpsf6.
Clp1 binds Pcf11.
The complex of Fip1l1 + Cpsf3 + Cpsf2 + Cpsf1 + Cpsf4l/Cpsf4 binds the complex of Wdr33 + Wdr82 + Ppp1ca/Ppp1cb/Ppp1cc + Ssu72/100769403 [SSU72].
Nxf1 group (Nxf1, Nxf3, 100765765 [NXF], 100768165 [NXF], 100770077 [NXF]) binds Nxt1/100761079 [NXT1_2].
Sympk binds the complex of Cstf1 + Cstf2t/Cstf2 + Cstf3.
Dazap1/Msi2/Msi1 binds Pabpc4 group (Pabpc4, Pabpc4l, Pabpc1, Pabpc1l, Pabpc5, 100751841 [PABPC], 100753990 [PABPC], 100763393 [PABPC], 118237708 [PABPC]).
Etf1 binds the complex of Upf1 + Upf2 + Upf3a/Upf3b/100752978 [UPF3].
The complex of Upf1 + Upf2 + Upf3a/Upf3b/100752978 [UPF3] binds Gspt1/100767578 [ERF3].
Gspt1/100767578 [ERF3] binds Pabpc4 group.
Smg1 binds Ppp2cb group (Ppp2cb, Ppp2ca, Ppp2r1b, Ppp2r1a, Ppp2r2c, Ppp2r2a, Ppp2r2b, Ppp2r3c, Ppp2r3a, Ppp2r5c, Ppp2r5b, Ppp2r5e, Ppp2r5a, Ppp2r5d, 103164195 [PPP2C], 100774343 [PPP2R2], 100759774 [PPP2R3], 113837435 [PPP2R3], 100753076 [PPP2R5]) and Smg7.
Smg1 activates Upf1 by phosphorylation and binding.
Smg7 binds Smg5/113837422 [SMG5] and Upf1.
Smg5/113837422 [SMG5] binds Upf1.
Ppp2cb group binds Smg5/113837422 [SMG5] and Smg6.
Smg6 binds Upf1.
Hbs1l binds Pelo.

[Genes]
Rnmt (100757713): mRNA cap guanine-N7 methyltransferase [K00565; EC 2.1.1.56]
Etf1 (100755265): eukaryotic peptide chain release factor subunit 1 isoform X2 [K03265]
Gspt1 (100753280): eukaryotic peptide chain release factor GTP-binding subunit ERF3A isoform X3 [K03267]
100767578: eukaryotic peptide chain release factor GTP-binding subunit ERF3B [K03267]
Ppp2r1b (100771272): serine/threonine-protein phosphatase 2A 65 kDa regulatory subunit A beta isoform isoform X2 [K03456]
Ppp2r1a (100773447): serine/threonine-protein phosphatase 2A 65 kDa regulatory subunit A alpha isoform isoform X2 [K03456]
Ppp2r2c (100750924): protein phosphatase 2, regulatory subunit B, gamma isoform X2 [K04354]
Ppp2r2a (100758873): serine/threonine-protein phosphatase 2A 55 kDa regulatory subunit B alpha isoform isoform X2 [K04354]
Ppp2r2b (100763205): serine/threonine-protein phosphatase 2A 55 kDa regulatory subunit B beta isoform isoform X3 [K04354]
100774343: serine/threonine-protein phosphatase 2A 55 kDa regulatory subunit B delta isoform isoform X5 [K04354]
Ppp2cb (100757400): serine/threonine-protein phosphatase 2A catalytic subunit beta isoform isoform X2 [K04382; EC 3.1.3.16]
103164195: serine/threonine-protein phosphatase 2A catalytic subunit alpha isoform isoform X2 [K04382; EC 3.1.3.16]
Ppp2ca (118237628): serine/threonine-protein phosphatase 2A catalytic subunit alpha isoform isoform X2 [K04382; EC 3.1.3.16]
Sympk (100758374): symplekin isoform X2 [K06100]
Ppp1ca (100760810): serine/threonine-protein phosphatase PP1-alpha catalytic subunit [K06269; EC 3.1.3.16]
Ppp1cb (100761524): serine/threonine-protein phosphatase PP1-beta catalytic subunit isoform X2 [K06269; EC 3.1.3.16]
Ppp1cc (100774547): serine/threonine-protein phosphatase PP1-gamma catalytic subunit isoform X2 [K06269; EC 3.1.3.16]
Pelo (100750681): protein pelota homolog [K06965]
Smg1 (100752584): LOW QUALITY PROTEIN: serine/threonine-protein kinase SMG1 isoform X3 [K08873; EC 2.7.11.1]
Smg6 (100767685): telomerase-binding protein EST1A isoform X2 [K11124; EC 3.1.-.-]
Smg5 (100762914): protein SMG5 isoform X2 [K11125]
113837422: protein SMG5-like [K11125]
Ppp2r3c (100752573): serine/threonine-protein phosphatase 2A regulatory subunit B'' subunit gamma isoform X1 [K11583]
100759774: LOW QUALITY PROTEIN: serine/threonine-protein phosphatase 2A regulatory subunit B'' subunit gamma-like [K11583]
Ppp2r3a (100760513): serine/threonine-protein phosphatase 2A regulatory subunit B'' subunit alpha isoform X1 [K11583]
113837435: serine/threonine-protein phosphatase 2A regulatory subunit B'' subunit delta-like isoform X1 [K11583]
100753076: LOW QUALITY PROTEIN: serine/threonine-protein phosphatase 2A 56 kDa regulatory subunit gamma isoform-like [K11584]
Ppp2r5c (100754775): serine/threonine-protein phosphatase 2A 56 kDa regulatory subunit gamma isoform isoform X7 [K11584]
Ppp2r5b (100758888): serine/threonine-protein phosphatase 2A 56 kDa regulatory subunit beta isoform [K11584]
Ppp2r5e (100762509): serine/threonine-protein phosphatase 2A 56 kDa regulatory subunit epsilon isoform isoform X1 [K11584]
Ppp2r5a (100764403): serine/threonine-protein phosphatase 2A 56 kDa regulatory subunit alpha isoform isoform X4 [K11584]
Ppp2r5d (100769874): serine/threonine-protein phosphatase 2A 56 kDa regulatory subunit delta isoform [K11584]
100752504: LOW QUALITY PROTEIN: spliceosome RNA helicase DDX39B isoform X2 [K12812; EC 5.6.2.7]
Ddx39b (100773161): spliceosome RNA helicase DDX39B isoform X2 [K12812; EC 5.6.2.7]
Acin1 (100769875): LOW QUALITY PROTEIN: apoptotic chromatin condensation inducer in the nucleus isoform X2 [K12875]
Rbm8a (100754959): RNA-binding protein 8A isoform X1 [K12876]
100766423: RNA-binding protein 8A-like [K12876]
Magoh (100766467): protein mago nashi homolog [K12877]
Magohb (100772672): protein mago nashi homolog 2 isoform X1 [K12877]
Alyref (100756310): THO complex subunit 4 isoform X2 [K12881]
Ncbp1 (100770427): nuclear cap-binding protein subunit 1 isoform X2 [K12882]
Ncbp2 (100750917): nuclear cap-binding protein subunit 2 [K12883]
100753355: LOW QUALITY PROTEIN: eukaryotic initiation factor 4A-III-like [K13025; EC 5.6.2.7]
Eif4a3 (100757133): eukaryotic initiation factor 4A-III isoform X2 [K13025; EC 5.6.2.7]
Fus (100756868): RNA-binding protein FUS isoform X1 [K13098]
Pnn (100758240): pinin [K13114]
Pabpc4 (100751578): polyadenylate-binding protein 4 isoform X6 [K13126]
100751841: polyadenylate-binding protein 1 [K13126]
100753990: polyadenylate-binding protein 1-like 2 isoform X2 [K13126]
Pabpc4l (100754173): polyadenylate-binding protein 4-like [K13126]
Pabpc1 (100757538): polyadenylate-binding protein 1 isoform X2 [K13126]
Pabpc1l (100762044): polyadenylate-binding protein 1-like [K13126]
100763393: polyadenylate-binding protein 1-like isoform X1 [K13126]
Pabpc5 (100766161): polyadenylate-binding protein 5 [K13126]
118237708: polyadenylate-binding protein 1-like 2 [K13126]
Srrm1 (100757992): serine/arginine repetitive matrix protein 1 isoform X2 [K13171]
Rngtt (100770876): mRNA-capping enzyme isoform X3 [K13917; EC 2.7.7.50, 3.6.1.74]
100773893: LOW QUALITY PROTEIN: mRNA-capping enzyme-like [K13917; EC 2.7.7.50, 3.6.1.74]
Nxf1 (100753177): nuclear RNA export factor 1 isoform X3 [K14284]
100765765: nuclear RNA export factor 2 [K14284]
100768165: nuclear RNA export factor 2 isoform X1 [K14284]
Nxf3 (100768937): LOW QUALITY PROTEIN: nuclear RNA export factor 3 [K14284]
100770077: nuclear RNA export factor 5 isoform X2 [K14284]
100761079: NTF2-related export protein 2 isoform X2 [K14285]
Nxt1 (100763994): NTF2-related export protein 1 [K14285]
100750626: partner of Y14 and mago [K14294]
Pym1 (100770070): partner of Y14 and mago isoform X1 [K14294]
Casc3 (100773741): LOW QUALITY PROTEIN: protein CASC3 isoform X2 [K14323]
Sap18 (100760388): histone deacetylase complex subunit SAP18 isoform X2 [K14324]
Rnps1 (100689458): RNA-binding protein with serine-rich domain 1 isoform X2 [K14325]
Upf1 (100765798): regulator of nonsense transcripts 1 isoform X7 [K14326; EC 5.6.2.5, 5.6.2.3]
Upf2 (100771546): regulator of nonsense transcripts 2 isoform X1 [K14327]
100752978: LOW QUALITY PROTEIN: regulator of nonsense transcripts 3B-like isoform X2 [K14328]
Upf3a (100759208): LOW QUALITY PROTEIN: regulator of nonsense transcripts 3A [K14328]
Upf3b (100767364): regulator of nonsense transcripts 3B isoform X2 [K14328]
Papolb (100760363): poly(A) polymerase beta [K14376; EC 2.7.7.19]
Papolg (100760680): poly(A) polymerase gamma isoform X1 [K14376; EC 2.7.7.19]
Papola (100760982): poly(A) polymerase alpha isoform X2 [K14376; EC 2.7.7.19]
100774938: Unknown LOW QUALITY PROTEIN: poly(A) polymerase alpha-like isoform X2 [K14376; EC 2.7.7.19]
107977018: Unknown LOW QUALITY PROTEIN: poly(A) polymerase alpha-like isoform X2 [K14376; EC 2.7.7.19]
107980407: Unknown LOW QUALITY PROTEIN: poly(A) polymerase alpha-like isoform X2 [K14376; EC 2.7.7.19]
Pabpn1l (100765187): embryonic polyadenylate-binding protein 2 [K14396]
Pabpn1 (100771019): LOW QUALITY PROTEIN: polyadenylate-binding protein 2 isoform X2 [K14396]
Nudt21 (100755858): cleavage and polyadenylation specificity factor subunit 5 [K14397]
Cpsf7 (100770766): cleavage and polyadenylation specificity factor subunit 7 isoform X1 [K14398]
Cpsf6 (100773290): cleavage and polyadenylation specificity factor subunit 6 isoform X4 [K14398]
Clp1 (100755872): polyribonucleotide 5'-hydroxyl-kinase Clp1 [K14399; EC 2.7.1.78]
Pcf11 (100753347): pre-mRNA cleavage complex 2 protein Pcf11 isoform X3 [K14400]
Cpsf1 (100761673): cleavage and polyadenylation specificity factor subunit 1 isoform X2 [K14401]
Cpsf2 (100753441): cleavage and polyadenylation specificity factor subunit 2 isoform X2 [K14402]
Cpsf3 (100758811): cleavage and polyadenylation specificity factor subunit 3 isoform X1 [K14403; EC 3.1.27.-]
Cpsf4l (100762278): putative cleavage and polyadenylation specificity factor subunit 4-like protein [K14404]
Cpsf4 (100773929): cleavage and polyadenylation specificity factor subunit 4 isoform X1 [K14404]
Fip1l1 (100756086): pre-mRNA 3'-end-processing factor FIP1 isoform X9 [K14405]
Cstf1 (100761066): cleavage stimulation factor subunit 1 [K14406]
Cstf2t (100768909): cleavage stimulation factor subunit 2 tau variant [K14407]
Cstf2 (100770425): cleavage stimulation factor subunit 2 [K14407]
Cstf3 (100772127): cleavage stimulation factor subunit 3 [K14408]
Smg7 (100760981): protein SMG7 isoform X1 [K14409]
Dazap1 (100756248): DAZ-associated protein 1 isoform X5 [K14411]
Msi2 (100761137): LOW QUALITY PROTEIN: RNA-binding protein Musashi homolog 2 isoform X7 [K14411]
Msi1 (100764296): RNA-binding protein Musashi homolog 1 isoform X5 [K14411]
Hbs1l (100750806): HBS1-like protein isoform X1 [K14416]
Wdr82 (100770692): WD repeat-containing protein 82 isoform X2 [K14962]
Wdr33 (100754160): pre-mRNA 3' end processing protein WDR33 [K15542]
100769403: RNA polymerase II subunit A C-terminal domain phosphatase SSU72 [K15544; EC 3.1.3.16]
Ssu72 (100772289): RNA polymerase II subunit A C-terminal domain phosphatase SSU72 [K15544; EC 3.1.3.16]
Ddx19b (100766470): ATP-dependent RNA helicase DDX19B [K18655; EC 5.6.2.7]
100766941: ATP-dependent RNA helicase DDX19A isoform X1 [K18655; EC 5.6.2.7]
Gle1 (100767037): nucleoporin GLE1 isoform X2 [K18723]
100766288: LOW QUALITY PROTEIN: TAR DNA-binding protein 43-like [K23600]
Tardbp (100769142): TAR DNA-binding protein 43 isoform X7 [K23600]

Name of this pathway: mRNA surveillance pathway - Cricetulus griseus (Chinese hamster)
KEGG pathway cge03015
Class: Genetic Information Processing > Translation

The mRNA surveillance pathway is a quality control mechanism that detects and degrades abnormal mRNAs. These pathways include nonsense-mediated mRNA decay (NMD), nonstop mRNA decay (NSD), and no-go decay (NGD). NMD is a mechanism that eliminates mRNAs containing premature translation-termination codons (PTCs). In vertebrates, PTCs trigger efficient NMD when located upstream of an exon junction complex (EJC). Upf3, together with Upf1 and Upf2, may signal the presence of the PTC to the 5'end of the transcript, resulting in decapping and rapid exonucleolytic digestion of the mRNA. In the NSD pathway, which targets mRNAs lacking termination codons, the ribosome is believed to translate through the 3' untranslated region and stall at the end of the poly(A) tail. NSD involves an eRF3-like protein, Ski7p, which is hypothesized to bind the empty A site of the ribosome and recruit the exosome to degrade the mRNA from the 3' end. NGD targets mRNAs with stalls in translation elongation for endonucleolytic cleavage in a process involving the Dom34 and Hbs1 proteins.
